Organism: Phyllostachys edulis
Source: MapMan bin assignment (PLAZA 5.0)

Genes assigned to this bin (3):
- PH02Gene19273
- PH02Gene19274
- PH02Gene36872

MapMan bin: Phytohormone action > signalling peptides > NCRP (non-cysteine-rich-peptide) category > CEP-peptide activity > CEP-precursor polypeptide
Identifier: 11.10.1.3.1
Parent bin: Phytohormone action > signalling peptides > NCRP (non-cysteine-rich-peptide) category > CEP-peptide activity
